Pathway: Glycerophospholipid metabolism - Roseibium algicola
KEGG pathway lagg00564
Organism: Roseibium algicola (Prokaryotes > Bacteria > Alphaproteobacteria > Roseibium)
Derived from the reference map by orthology, which does not show that the pathway is active here.
Class: Metabolism > Lipid metabolism

[Phosphatidylcholine (PC) biosynthesis, PE => PC (module M00091, complete in this genome)]
Step 1: Phosphatidylethanolamine => Phosphatidyl-N-methylethanolamine. S-Adenosyl-L-methionine + Phosphatidylethanolamine <=> S-Adenosyl-L-homocysteine + Phosphatidyl-N-methylethanolamine (R02056, EC 2.1.1.17). Catalysed by phosphatidylethanolamine/phosphatidyl-N-methylethanolamine N-methyltransferase: B0E33_09640.
Step 2: Phosphatidyl-N-methylethanolamine => Phosphatidyl-N-dimethylethanolamine. S-Adenosyl-L-methionine + Phosphatidyl-N-methylethanolamine <=> S-Adenosyl-L-homocysteine + Phosphatidyl-N-dimethylethanolamine (R03424, EC 2.1.1.71). Catalysed by phosphatidylethanolamine/phosphatidyl-N-methylethanolamine N-methyltransferase: B0E33_09640.
Step 3: Phosphatidyl-N-dimethylethanolamine => Phosphatidylcholine. S-Adenosyl-L-methionine + Phosphatidyl-N-dimethylethanolamine <=> S-Adenosyl-L-homocysteine + Phosphatidylcholine (R01320, EC 2.1.1.71). Catalysed by phosphatidylethanolamine/phosphatidyl-N-methylethanolamine N-methyltransferase: B0E33_09640.

[Phosphatidylethanolamine (PE) biosynthesis, PA => PS => PE (module M00093, complete in this genome)]
Step 1: Phosphatidate => CDP-diacylglycerol. CTP + Phosphatidate <=> Diphosphate + CDP-diacylglycerol (R01799, EC 2.7.7.41). Catalysed by phosphatidate cytidylyltransferase: B0E33_22405, B0E33_25670.
Step 2: CDP-diacylglycerol => Phosphatidylserine. CDP-diacylglycerol + L-Serine <=> CMP + Phosphatidylserine (R01800, EC 2.7.8.8). Catalysed by CDP-diacylglycerol---serine O-phosphatidyltransferase: B0E33_00825.
Step 3: Phosphatidylserine => Phosphatidylethanolamine. Phosphatidylserine <=> Phosphatidylethanolamine + CO2 (R02055, EC 4.1.1.65). Catalysed by phosphatidylserine decarboxylase: B0E33_00830.

[Further reactions]
1,2-Diacyl-sn-glycerol => Phosphatidate. ATP + 1,2-Diacyl-sn-glycerol <=> ADP + Phosphatidate (R02240, EC 2.7.1.107). Catalysed by diacylglycerol kinase (ATP): B0E33_06340, B0E33_13690.
sn-Glycero-3-phosphocholine => sn-Glycerol 3-phosphate + Choline. sn-Glycero-3-phosphocholine + H2O <=> Choline + sn-Glycerol 3-phosphate (R01030, EC 3.1.4.46). Catalysed by glycerophosphoryl diester phosphodiesterase: B0E33_01720, B0E33_08670, B0E33_28060, B0E33_29760.
sn-Glycerol 3-phosphate <=> Glycerone phosphate. sn-Glycerol 3-phosphate + NAD+ <=> Glycerone phosphate + NADH + H+ (R00842, EC 1.1.1.94). Catalysed by glycerol-3-phosphate dehydrogenase (NAD(P)+): B0E33_14495.
1-Acyl-sn-glycerol 3-phosphate => Phosphatidate. Phosphatidate + CoA <=> 1-Acyl-sn-glycerol 3-phosphate + Acyl-CoA (R02241, EC 2.3.1.51). Catalysed by 1-acyl-sn-glycerol-3-phosphate acyltransferase: B0E33_12710.
sn-Glycerol 3-phosphate <=> Glycerone phosphate. sn-Glycerol 3-phosphate + NADP+ <=> Glycerone phosphate + NADPH + H+ (R00844, EC 1.1.1.94). Catalysed by glycerol-3-phosphate dehydrogenase (NAD(P)+): B0E33_14495.
sn-Glycerol 3-phosphate <=> Glycerone phosphate. sn-Glycerol 3-phosphate + FAD <=> Glycerone phosphate + FADH2 (R00848, EC 1.1.5.3). Catalysed by glycerol-3-phosphate dehydrogenase: B0E33_15680, B0E33_16625.
sn-Glycerol 3-phosphate => 1-Acyl-sn-glycerol 3-phosphate. Acyl phosphate + sn-Glycerol 3-phosphate <=> 1-Acyl-sn-glycerol 3-phosphate + Orthophosphate (R12241, EC 2.3.1.275). Catalysed by acyl phosphate:glycerol-3-phosphate acyltransferase: B0E33_00215.
sn-Glycero-3-phosphoethanolamine => Ethanolamine + sn-Glycerol 3-phosphate. sn-Glycero-3-phosphoethanolamine + H2O <=> Ethanolamine + sn-Glycerol 3-phosphate (R01470, EC 3.1.4.46). Catalysed by glycerophosphoryl diester phosphodiesterase: B0E33_01720, B0E33_08670, B0E33_28060, B0E33_29760.
2-Acyl-sn-glycero-3-phosphoethanolamine => Phosphatidylethanolamine. Acyl-[acyl-carrier protein] + 2-Acyl-sn-glycero-3-phosphoethanolamine <=> Acyl-carrier protein + Phosphatidylethanolamine (R04864, EC 2.3.1.40). Catalysed by acyl-[acyl-carrier-protein]-phospholipid O-acyltransferase / long-chain-fatty-acid--[acyl-carrier-protein] ligase: B0E33_25175.
CDP-diacylglycerol => Phosphatidylglycerophosphate. CDP-diacylglycerol + sn-Glycerol 3-phosphate <=> CMP + Phosphatidylglycerophosphate (R01801, EC 2.7.8.5). Catalysed by CDP-diacylglycerol---glycerol-3-phosphate 3-phosphatidyltransferase: B0E33_19565.
Phosphatidylglycerol => Cardiolipin. 2 Phosphatidylglycerol <=> Cardiolipin + Glycerol (R07390, EC 2.7.8.-). Catalysed by cardiolipin synthase A/B: B0E33_27360.
Phosphatidylglycerol => Cardiolipin. Phosphatidylglycerol + Phosphatidylethanolamine <=> Cardiolipin + Ethanolamine (R11062, EC 2.7.8.-). Catalysed by cardiolipin synthase C: B0E33_18550.
CDP-diacylglycerol => Phosphatidylcholine. CDP-diacylglycerol + Choline <=> CMP + Phosphatidylcholine (R05794, EC 2.7.8.24). Catalysed by phosphatidylcholine synthase: B0E33_26545.

[Other genes on the map]
B0E33_16065: alpha/beta hydrolase [K01048; EC 3.1.1.5]

[Modules complete in this genome]
Phosphatidylcholine (PC) biosynthesis, PE => PC (M00091)
Phosphatidylethanolamine (PE) biosynthesis, PA => PS => PE (M00093)
